# Monobactam biosynthesis - Deinococcus psychrotolerans
KEGG pathway dph00261
Organism: Deinococcus psychrotolerans (Prokaryotes > Bacteria > Deinococcota > Deinococcus)
Genes are placed on KEGG's reference pathway by orthology. The organism may not use every step.
Class: Metabolism > Biosynthesis of other secondary metabolites

## Reactions
  L-Aspartate => 4-Phospho-L-aspartate. ATP + L-Aspartate <=> ADP + 4-Phospho-L-aspartate (R00480, EC 2.7.2.4). Catalysed by aspartate kinase: EHF33_02690.
  Sulfate => Adenylyl sulfate. ATP + Sulfate <=> Diphosphate + Adenylyl sulfate (R00529, EC 2.7.7.4). Catalysed by sulfate adenylyltransferase: sat (EHF33_06570).
  Pyruvate + L-Aspartate 4-semialdehyde => (2S,4S)-4-Hydroxy-2,3,4,5-tetrahydrodipicolinate. L-Aspartate 4-semialdehyde + Pyruvate <=> (2S,4S)-4-Hydroxy-2,3,4,5-tetrahydrodipicolinate + H2O (R10147, EC 4.3.3.7). Catalysed by 4-hydroxy-tetrahydrodipicolinate synthase: EHF33_19605.

## Other genes on the map
  EHF33_01010: aspartate-semialdehyde dehydrogenase [K00133; EC 1.2.1.11]
